Pentose and glucuronate interconversions - Geoalkalibacter subterraneus
KEGG pathway gsb00040
Organism: Geoalkalibacter subterraneus (Prokaryotes > Bacteria > Thermodesulfobacteriota > Geoalkalibacter)
The steps and any description are KEGG's general ones. This genome's genes are matched to them by orthology.
Class: Metabolism > Carbohydrate metabolism

[Reactions]
- UDP-glucose <=> UDP-glucuronate. UDP-glucose + H2O + 2 NAD+ <=> UDP-glucuronate + 2 NADH + 2 H+ (R00286, EC 1.1.1.22). Catalysed by UDPglucose 6-dehydrogenase: GSUB_10585.
- D-Ribulose 5-phosphate <=> D-Xylulose 5-phosphate (R01529, EC 5.1.3.1). Catalysed by ribulose-phosphate 3-epimerase: GSUB_01565.
